One subsystem of EMBL GEMs Microbacterium testaceum StLB037, a genome-scale metabolic model of Microbacterium testaceum StLB037: 24 reactions and 15 genes.
The model file names no subsystems; reactions are grouped by the subsystem or pathway that their identifiers have in BiGG, VMH, KEGG or MetaCyc, so a group may be only a fragment of its pathway.

- Calcium [cytosol] + Sodium [periplasm] ⇌ Sodium [cytosol] + Calcium [periplasm]. Calcium / sodium antiporter (1:1), no gene assigned.
- H+ [cytosol] + 2 Chloride [periplasm] → 2 Chloride [cytosol] + H+ [periplasm]. Chloride transport out via proton antiport (2:1) (periplasm), encoded by WP_013585510.1.
- Co2+ [cytosol] + H+ [periplasm] → H+ [cytosol] + Co2+ [periplasm]. Cobalt (Co+2) transport out via proton antiport (periplasm), encoded by WP_013586247.1.
- Enterochelin + UDPglucose → H+ + UDP + Enterobactin monoglycosylated in the cytosol. Glycosyl transferase, no gene assigned.
- UDPglucose + Enterobactin monoglycosylated → H+ + UDP + Salmochelin-S4 in the cytosol. Glycosyl transferase, no gene assigned.
- Reduced FMN + Methanesulfonate + O2 → Formaldehyde + FMN + H+ + H2O + Sulfite in the cytosol. FMNH2-dependent monooxygenase (methanesulfonate) (EC 1.14.14.5), encoded by WP_013586314.1 or WP_043362406.1.
- ATP [cytosol] + H2O [cytosol] + Fe2+ [periplasm] → ADP [cytosol] + Fe2+ [cytosol] + H+ [cytosol] + Phosphate [cytosol]. Iron (II) transport via ABC system (periplasm), encoded by WP_013583388.1 or WP_013585016.1.
- Fe2+ [periplasm] + H+ [periplasm] → Fe2+ [cytosol] + H+ [cytosol]. Iron (II) transport in via proton symport (periplasm), encoded by WP_013584899.1.
- Enterochelin [periplasm] + H+ [periplasm] → H+ [cytosol] + Enterochelin [extracellular space]. Enterochelin transport (secretion periplasm), encoded by WP_013585804.1.
- 4 Fe2+ + 4 H+ + O2 → 4 Fe3+ + 2 H2O in the periplasm. Ferroxidase (EC 1.16.3.1), no gene assigned.
- Potassium [cytosol] + H+ [periplasm] → H+ [cytosol] + Potassium [periplasm]. Potassium transport out via proton antiport (periplasm), encoded by WP_080575423.1.
- ATP [cytosol] + H2O [cytosol] + Magnesium [periplasm] → ADP [cytosol] + H+ [cytosol] + Magnesium [cytosol] + Phosphate [cytosol]. Magnesium (Mg+2) ABC transporter (ubtake, periplasm) (EC 3.6.3.2), encoded by WP_013584896.1 or WP_013586191.1.
- Mn2+ [cytosol] + H+ [periplasm] → H+ [cytosol] + Mn2+ [periplasm]. Manganese (Mn+2) transport out via proton antiport (periplasm), encoded by WP_013586247.1.
- Sodium [cytosol] + 2 H+ [periplasm] → 2 H+ [cytosol] + Sodium [periplasm]. Sodium proton antiporter (H:NA is 2) (periplasm), encoded by WP_013584306.1.
- Sodium [cytosol] + H+ [periplasm] → H+ [cytosol] + Sodium [periplasm]. Sodium transport out via proton antiport (cytoplasm to periplasm), encoded by WP_080575423.1.
- Ammonium [periplasm] ⇌ Ammonium [cytosol]. Ammonia reversible transport (periplasm), spontaneous (no gene).
- H+ [periplasm] + Nitrite [periplasm] ⇌ H+ [cytosol] + Nitrite [cytosol]. Nitrite transport in via proton symport, reversible (periplasm), no gene assigned.
- O2 [periplasm] ⇌ O2 [cytosol]. O2 transport via diffusion (periplasm), spontaneous (no gene).
- ATP [cytosol] + H2O [cytosol] + Phosphate [periplasm] → ADP [cytosol] + H+ [cytosol] + 2 Phosphate [cytosol]. Phosphate transport via ABC system (uptake, periplasm) (EC 3.6.3.27), encoded by WP_013585802.1 and WP_013585803.1 and WP_013585804.1 and WP_080575514.1.
- H+ [periplasm] + Salmochelin-S4 [periplasm] → H+ [cytosol] + Salmochelin-S4 [extracellular space]. Salmochelin S4 transport secretion periplasm, no gene assigned.
- Nickel [cytosol] + H+ [periplasm] → H+ [cytosol] + Nickel [periplasm]. Nickle (Ni+2) transport out via proton antiport (periplasm), encoded by WP_013586247.1.
- ATP [cytosol] + H2O [cytosol] + Nickel [periplasm] → ADP [cytosol] + H+ [cytosol] + Nickel [cytosol] + Phosphate [cytosol]. Nickel transport via ABC system (uptake, periplasm) (EC 3.6.3.24), encoded by WP_013584896.1.
- Zinc [cytosol] + H+ [periplasm] → H+ [cytosol] + Zinc [periplasm]. Zinc (Zn+2) transport out via proton antiport (periplasm), encoded by WP_013586247.1.
- Zinc [periplasm] → Zinc [cytosol]. Zinc transport in via permease (no H+), no gene assigned.

Subsystem: Inorganic Ion Transport and Metabolism